Protein translocation > mitochondrion > outer mitochondrion membrane TOM translocation system > component Tom20
Brachypodium distachyon, MapMan bin assignment (PLAZA 5.0)

Identifier: 23.2.1.5
Parent bin: Protein translocation > mitochondrion > outer mitochondrion membrane TOM translocation system

Genes assigned to this bin (1):
- LOC100823969 (probable mitochondrial import receptor subunit TOM20)
